One subsystem of AGORA2 Tannerella forsythia ATCC 43037, a genome-scale metabolic model of Tannerella forsythia ATCC 43037, version 2.01: 10 reactions and 14 genes.

- D-ribulose 5-phosphate(2-) ⇌ D-Arabinose 5-phosphate in the cytosol. arabinose-5-phosphate isomerase (EC 5.3.1.13), encoded by g.26084.CDS.173 or g.26084.CDS.2147.
- L-arabinose ⇌ L-Ribulose in the cytosol. L-arabinose isomerase (EC 5.3.1.4), encoded by g.26084.CDS.261 or g.26084.CDS.916.
- D-glucuronate ⇌ D-Fructuronate in the cytosol. glucuronate isomerase (D-glucuronate) (EC 5.3.1.12), encoded by g.26084.CDS.1251.
- D-Mannonate + NAD+ ⇌ D-Fructuronate + H+ + NADH in the cytosol. Mannonate oxidoreductase (EC 1.1.1.57), encoded by g.26084.CDS.2846.
- D-Galacturonate ⇌ D-Tagaturonate in the cytosol. glucuronate isomerase (D-galacturonate) (EC 5.3.1.12), encoded by g.26084.CDS.1251.
- L-Ribulose 5-phosphate ⇌ L-Xylulose 5-phosphate in the cytosol. L-ribulose-5-phosphate 3-epimerase (EC 5.1.3.22, 5.-.-.-), encoded by 203275.8.381_38.peg.
- L-Ribulose 5-phosphate ⇌ D-xylulose 5-phosphate(2-) in the cytosol. L-ribulose-phosphate 4-epimerase (EC 5.1.3.4), encoded by g.26084.CDS.1304.
- ATP + L-xylulose ⇌ ADP + H+ + L-Xylulose 1-phosphate in the cytosol. Rhamnulokinase (EC 2.7.1.5), encoded by g.26084.CDS.666.
- H2O + 2 NAD+ + UDPglucose ⇌ 3 H+ + 2 NADH + UDP-D-glucuronate in the cytosol. UDPglucoseNAD+ oxidoreductase (EC 1.1.1.22), encoded by g.26084.CDS.349 or g.26084.CDS.2200 or g.26084.CDS.70.
- aldehydo-D-xylose ⇌ D-xylulose in the cytosol. xylose isomerase (EC 5.3.1.5), encoded by g.26084.CDS.2586 or g.26084.CDS.2325.

Genes: g.26084.CDS.173, g.26084.CDS.2147, g.26084.CDS.261, g.26084.CDS.916, g.26084.CDS.1251, g.26084.CDS.2846, 203275.8.381_38.peg, g.26084.CDS.1304, g.26084.CDS.666, g.26084.CDS.349, g.26084.CDS.2200, g.26084.CDS.70, g.26084.CDS.2586, g.26084.CDS.2325

Subsystem: Pentose and glucuronate interconversions